DTDP-L-rhamnose biosynthesis in Marinibacterium profundimaris

Class: Carbohydrate biosynthesis. Proteins placed by automatic annotation (unreviewed entries).

Member: dTDP-4-dehydrorhamnose 3,5-epimerase (EC 5.1.3.13). Genes: ATO3_24230 (A0A225NC07)
  dTDP-4-dehydro-6-deoxy-alpha-D-glucose = dTDP-4-dehydro-beta-L-rhamnose [RHEA:16969]
Member: dTDP-4-dehydrorhamnose reductase (EC 1.1.1.133). Genes: ATO3_24245 (A0A225NC03)
  dTDP-beta-L-rhamnose + NADP(+) = dTDP-4-dehydro-beta-L-rhamnose + NADPH + H(+) [RHEA:21796]
